# map04900 - Trichophyton benhamiae
KEGG pathway abe04900
Organism: Trichophyton benhamiae (Eukaryotes > Fungi > Ascomycetes > Eurotiomycetes)
Derived from the reference map by orthology, which does not show that the pathway is active here.

Genes
  ARB_00738: ab-hydrolase associated lipase, putative [K01052; EC 3.1.1.13]
  ARB_06877: GTP cyclohydrolase I, putative [K01495; EC 3.5.4.16]
  ARB_03722: hypothetical protein [K01593; EC 4.1.1.28, 4.1.1.105]
  ARB_04291: hypothetical protein [K03083; EC 2.7.11.26]
  ARB_04219: hypothetical protein [K03283]
  ARB_06404: hypothetical protein [K03283]
  ARB_01274: hypothetical protein [K04079]
  ARB_07504: hypothetical protein [K04371; EC 2.7.11.24]
  ARB_04406: hypothetical protein [K04536]
  ARB_01454: hypothetical protein [K04630]
  ARB_06680: hypothetical protein [K04630]
  ARB_00299: hypothetical protein [K06067; EC 3.5.1.98]
  ARB_05798: hypothetical protein [K07203; EC 2.7.11.1]
  ARB_02853: tubulin beta subunit [K07375]
  ARB_02625: RNA polymerase II holoenzyme/mediator complex component Rgr1, putative [K15156]
